A KEGG organism pathway
Organism: Beijerinckiaceae bacterium RH AL1 (Prokaryotes > Bacteria > Alphaproteobacteria > unclassified Beijerinckiaceae)
Derived from the reference map by orthology, which does not show that the pathway is active here.

Reaction sequence 1 (genes listed for only part of it):
(1) L-Glutamate => 4-Aminobutanoate. Reaction R00261. No gene is listed for this step.
(2) 4-Aminobutanoate <=> Succinate semialdehyde. 4-Aminobutanoate + Pyruvate <=> Succinate semialdehyde + L-Alanine (R10178, EC 2.6.1.96). Catalysed by 4-aminobutyrate---pyruvate transaminase: RHAL1_03786.
(3) Succinate semialdehyde => Succinate. Succinate semialdehyde + NAD+ + H2O <=> Succinate + NADH + H+ (R00713, EC 1.2.1.16, 1.2.1.24). Catalysed by succinate-semialdehyde dehydrogenase / glutarate-semialdehyde dehydrogenase: araE (RHAL1_02558); succinate-semialdehyde dehydrogenase: yneI (RHAL1_01506). Alternatively: Succinate semialdehyde + NADP+ + H2O <=> Succinate + NADPH + H+ (R00714, EC 1.2.1.16, 1.2.1.79). Catalysed by succinate-semialdehyde dehydrogenase / glutarate-semialdehyde dehydrogenase: araE; succinate-semialdehyde dehydrogenase: yneI.

Further reactions:
  Acetyl-CoA <=> Acetoacetyl-CoA. 2 Acetyl-CoA <=> CoA + Acetoacetyl-CoA (R00238, EC 2.3.1.9). Catalysed by acetyl-CoA C-acetyltransferase: RHAL1_00573, atoB (RHAL1_03605).
  Acetoacetate <=> (R)-3-Hydroxybutanoate. (R)-3-Hydroxybutanoate + NAD+ <=> Acetoacetate + NADH + H+ (R01361, EC 1.1.1.30). Catalysed by 3-hydroxybutyrate dehydrogenase: bdhA (RHAL1_03334).
  Acetoacetate <=> Acetoacetyl-CoA. Succinyl-CoA + Acetoacetate <=> Succinate + Acetoacetyl-CoA (R00410, EC 2.8.3.5). Catalysed by 3-oxoacid CoA-transferase subunit A: atoD (RHAL1_00470); 3-oxoacid CoA-transferase subunit B: atoA (RHAL1_00472).
  Acetoacetate => Acetoacetyl-CoA. ATP + Acetoacetate + CoA <=> AMP + Diphosphate + Acetoacetyl-CoA (R01357, EC 6.2.1.16). Catalysed by acetoacetyl-CoA synthetase: acsA (RHAL1_02126).
  Methyl acetate => Methanol. Methyl acetate + H2O <=> Acetate + Methanol (R10705, EC 3.1.1.114). Catalysed by methyl acetate hydrolase: RHAL1_03181.
  Succinate <=> Fumarate. Quinone + Succinate <=> Hydroquinone + Fumarate (R02164, EC 1.3.5.1). Catalysed by succinate dehydrogenase flavoprotein subunit: sdhA (RHAL1_00779); succinate dehydrogenase iron-sulfur subunit: sdhB (RHAL1_00782); succinate dehydrogenase cytochrome b subunit: RHAL1_00777; succinate dehydrogenase membrane anchor subunit: RHAL1_00778.
  Pyruvate => (S)-2-Acetolactate. (S)-2-Acetolactate + CO2 <=> 2 Pyruvate (R00226, EC 2.2.1.6). Catalysed by acetolactate synthase I/II/III large subunit: RHAL1_00821, RHAL1_01954, ilvI (RHAL1_02152), RHAL1_03104; acetolactate synthase I/III small subunit: ilvH (RHAL1_02153).
  Crotonoyl-CoA <=> (S)-3-Hydroxybutanoyl-CoA. (S)-3-Hydroxybutanoyl-CoA <=> Crotonoyl-CoA + H2O (R03026, EC 4.2.1.150). Catalysed by short-chain-enoyl-CoA hydratase: RHAL1_02288.
  (S)-3-Hydroxybutanoyl-CoA <=> Acetoacetyl-CoA. (S)-3-Hydroxybutanoyl-CoA + NAD+ <=> Acetoacetyl-CoA + NADH + H+ (R01975, EC 1.1.1.35). Catalysed by 3-hydroxyacyl-CoA dehydrogenase: RHAL1_00550, RHAL1_00575.
  (S)-3-Hydroxybutanoyl-CoA <=> Acetoacetyl-CoA. (S)-3-Hydroxybutanoyl-CoA + NADP+ <=> Acetoacetyl-CoA + NADPH + H+ (R01976, EC 1.1.1.157). Catalysed by 3-hydroxybutyryl-CoA dehydrogenase: hbdA (RHAL1_00395).
  (R)-3-Hydroxybutanoyl-CoA <=> Acetoacetyl-CoA. (R)-3-Hydroxybutanoyl-CoA + NADP+ <=> Acetoacetyl-CoA + NADPH + H+ (R01977, EC 1.1.1.36). Catalysed by acetoacetyl-CoA reductase: phaB (RHAL1_03604).
  (R)-3-Hydroxybutanoyl-CoA <=> Poly-beta-hydroxybutyrate. n (R)-3-Hydroxybutanoyl-CoA <=> Poly-beta-hydroxybutyrate + n CoA (R04254, EC 2.3.1.304). Catalysed by poly[(R)-3-hydroxyalkanoate] polymerase subunit PhaC: phaC (RHAL1_01840).
  Poly-beta-hydroxybutyrate <=> (R)-3-((R)-3-Hydroxybutanoyloxy)butanoate. Poly-beta-hydroxybutyrate + H2O <=> Poly[(R)-3-hydroxybutanoate]x + (R)-3-((R)-3-Hydroxybutanoyloxy)butanoate (R05118, EC 3.1.1.75). Catalysed by poly(3-hydroxybutyrate) depolymerase: RHAL1_01066, RHAL1_01370.

Other genes on the map:
  RHAL1_02913: 3-hydroxypropionyl-coenzyme

This pathway is Butanoate metabolism - Beijerinckiaceae bacterium RH AL1.
KEGG pathway bbar00650
Class: Metabolism > Carbohydrate metabolism
